FAD biosynthesis in Mesorhizobium australicum WSM2073

Class: Cofactor biosynthesis. Proteins placed by automatic annotation (unreviewed entries).

Sub-pathway: FAD from FMN
Step 1 of 1: FAD synthase (EC 2.7.7.2); riboflavin kinase (EC 2.7.1.26). Genes: Mesau_04654 (L0KSB8)
  FMN + ATP + H(+) = FAD + diphosphate [RHEA:17237]
  riboflavin + ATP = FMN + ADP + H(+) [RHEA:14357]
